Alpha-ribazole biosynthesis in Nocardioides currus

Class: Nucleoside biosynthesis. Proteins placed by automatic annotation (unreviewed entries).

Sub-pathway: alpha-ribazole from 5,6-dimethylbenzimidazole
Step 1 of 2: nicotinate-nucleotide--dimethylbenzimidazole phosphoribosyltransferase (EC 2.4.2.21). Genes: cobT (C7S10_13790, A0A2R7YVR9)
  5,6-dimethylbenzimidazole + nicotinate beta-D-ribonucleotide = alpha-ribazole 5'-phosphate + nicotinate + H(+) [RHEA:11196]
